EMBL GEMs Loktanella fryxellensis DSM 16213: Lipids
Organism: Loktanella fryxellensis DSM 16213
6 reactions and 4 genes.
The model file names no subsystems; reactions are grouped by the subsystem or pathway that their identifiers have in BiGG, VMH, KEGG or MetaCyc, so a group may be only a fragment of its pathway.

1. Acetyl CoA C acyltransferase  decanoyl CoA (ACACT5r_1), EC 2.3.1.16
   Acetyl-CoA + Decanoyl CoA <-> 3-Oxododecanoyl-CoA + CoA  (cytosol)

2. Acetyl CoA C acyltransferase  dodecanoyl CoA (ACACT6r_1)
   Acetyl-CoA + Dodecanoyl CoA n C120CoA <-> 3-Oxotetradecanoyl-CoA + CoA  (cytosol)

3. Acyl CoA dehydrogenase  2 methylbutnoyl CoA (ACOAD20), EC 1.3.99.2
   O2 + 2 2-Methylbutanoyl-CoA -> 2 H2O + 2 Trans-2-Methylbut-2-enoyl-CoA  (cytosol)
   Genes: WP_089897848.1

4. Acyl CoA dehydrogenase  decanoyl CoA (ACOAD4_1), EC 1.1.1, 1.3.99.3
   NAD+ + Decanoyl CoA <-> Trans-Dec-2-enoyl-CoA + H+ + NADH  (cytosol)
   Genes: WP_089897848.1 or WP_089905217.1

5. Acyl CoA dehydrogenase  dodecanoyl CoA (ACOAD5_1)
   NAD+ + Dodecanoyl CoA n C120CoA <-> H+ + NADH + Trans Dodec 2 enoyl CoA  (cytosol)
   Genes: WP_089897848.1 or WP_089905217.1

6. B-ketoacyl synthetase (n-C14:0) (KAS2), EC 2.3.1.41
   Acetyl-CoA + 17 H+ + 6 Malonyl-CoA + 12 NADPH -> 6 CO2 + 7 CoA + 5 H2O + 12 NADP+ + Tetradecanoate (n-C14:0)  (cytosol)
   Genes: WP_089897509.1 and WP_089899781.1

Genes: WP_089897848.1, WP_089905217.1, WP_089897509.1, WP_089899781.1